Galactose metabolism in Dorea longicatena ERR1022428
Subsystem of AGORA2 Dorea longicatena ERR1022428, a genome-scale metabolic model of Dorea longicatena ERR1022428, version 2.01. It holds 5 reactions and 6 genes.

reaction | equation | compartment | EC | gene rule | PMID
LACZ: b-galactosidase | H2O + Lactose → D-Galactose + D-glucose | cytosol | 3.2.1.23 | ERR1022428.contigs.RAST.CDS.2928 or ERR1022428.contigs.RAST.CDS.2602 or ERR1022428.contigs.RAST.CDS.483 | -
GALK: Galactokinase | ATP + D-Galactose → ADP + D-galactopyranose 1-phosphate + H+ | cytosol | 2.7.1.6 | ERR1022428.contigs.RAST.CDS.242 | -
GALT: Galactose-1-Phosphate Uridylyltransferase | D-galactopyranose 1-phosphate + H+ + UTP ⇌ Diphosphate + UDP-D-galactose(2-) | cytosol | 2.7.7.10, 2.7.7.64 | ERR1022428.contigs.RAST.CDS.243 | -
UDPG4E: UDPglucose 4-Epimerase | UDPglucose ⇌ UDP-D-galactose(2-) | cytosol | 5.1.3.2 | ERR1022428.contigs.RAST.CDS.1653 | -
UGLT: UDPglucose-Hexose-1-Phosphate Uridylyltransferase | D-galactopyranose 1-phosphate + UDPglucose ⇌ D-Glucose 1-phosphate + UDP-D-galactose(2-) | cytosol | 2.7.7.12 | - | -

Genes: ERR1022428.contigs.RAST.CDS.242, ERR1022428.contigs.RAST.CDS.243, ERR1022428.contigs.RAST.CDS.2928, ERR1022428.contigs.RAST.CDS.2602, ERR1022428.contigs.RAST.CDS.483, ERR1022428.contigs.RAST.CDS.1653